Ectopseudomonas hydrolytica DSWY01

Carbohydrate-active enzymes of this genome, by CAZy family (locus or protein name [GenBank protein]).
Taxonomy ID: 2493633
Lineage: cellular organisms; Bacteria; Pseudomonadati; Pseudomonadota; Gammaproteobacteria; Pseudomonadales; Pseudomonadaceae; Ectopseudomonas
Glycoside Hydrolases (GH) in 31 proteins; GlycosylTransferases (GT) in 38 proteins; Polysaccharide Lyases (PL) in 6 proteins; Carbohydrate Esterases (CE) in 2 proteins; Auxiliary Activitys (AA) in 1 proteins; Carbohydrate-Binding Modules (CBM) in 12 proteins

GH1
  L1F06_011080 [USR41930.1]
GH3
  L1F06_016460 (NagZ) [USR42264.1]
  L1F06_018165 (BglX) [USR38582.1]
GH13
  L1F06_011315 [USR41973.1]
  L1F06_011320 (TreS) [USR41974.1]
  L1F06_011390 [USR41987.1]
  L1F06_006890 [USR41152.1]
  L1F06_006865 [USR41147.1]
GH13+CBM20
  L1F06_006850 [USR41144.1]
GH23
  L1F06_019055 (MltF) [USR38755.1]
  L1F06_010540 [USR41831.1]
  L1F06_001105 [USR40066.1]
  L1F06_000730 [USR39993.1]
  L1F06_016535 [USR38270.1]
GH23+CBM50+CBM50+CBM50
  L1F06_012455 [USR37514.1]
GH24
  L1F06_004850 [USR40776.1]
GH39
  L1F06_023130 [USR39515.1]
  L1F06_018320 [USR38612.1]
GH73
  L1F06_015120 (FlgJ) [USR38007.1]
GH77
  L1F06_011395 (MalQ) [USR41988.1]
GH88
  L1F06_013115 [USR37636.1]
GH103
  L1F06_020980 [USR39117.1]
  L1F06_021010 (MltB) [USR39122.1]
GH186
  L1F06_018160 [USR38581.1]
GHnc
  L1F06_012915 [USR37598.1]
  L1F06_016250 (MltG) [USR38218.1]
  L1F06_021005 [USR39121.1]
GT2
  L1F06_018155 (MdoH) [USR38580.1]
  L1F06_024005 [USR39682.1]
  L1F06_005185 [USR40839.1]
  L1F06_023150 [USR39519.1]
  L1F06_013210 [USR37655.1]
GT2+GT2+GT2+GT2+GT2
  L1F06_015045 [USR37992.1]
GT4
  L1F06_003090 [USR40442.1]
  L1F06_023120 [USR39513.1]
  L1F06_003105 [USR40445.1]
  L1F06_023135 [USR39516.1]
  L1F06_003055 [USR40435.1]
  L1F06_011090 [USR41932.1]
  L1F06_008945 [USR41533.1]
  L1F06_023125 [USR39514.1]
  L1F06_008955 [USR41535.1]
  L1F06_008720 [USR41493.1]
  L1F06_005090 [USR40820.1]
GT4+GT4
  L1F06_008905 [USR41526.1]
GT5
  L1F06_011405 (GlgA) [USR41990.1]
GT9
  L1F06_003045 (WaaF) [USR40433.1]
  L1F06_001315 [USR40105.1]
  L1F06_003050 (WaaC) [USR40434.1]
GT19
  L1F06_007390 (LpxB) [USR41248.1]
GT20
  L1F06_006970 (GgpS) [USR41168.1]
GT28
  L1F06_004740 (MurG) [USR40755.1]
GT30
  L1F06_003205 (WaaA) [USR40465.1]
GT35
  L1F06_011350 [USR41979.1]
GT51
  L1F06_022595 (MtgA) [USR39415.1]
  L1F06_002875 [USR40399.1]
  L1F06_005280 (MrcB) [USR40857.1]
  L1F06_003795 (PbpC) [USR40578.1]
GT104
  L1F06_012205 (EarP) [USR42141.1]
GT119
  L1F06_021015 (RodA) [USR42291.1]
  L1F06_004735 (FtsW) [USR40754.1]
GT121
  L1F06_003115 [USR40447.1]
GTnc
  L1F06_023980 [USR39677.1]
  L1F06_015875 (NrfB) [USR38147.1]
  L1F06_023975 [USR39676.1]
PL5
  L1F06_005155 [USR40833.1]
PL7
  L1F06_002480 [USR40324.1]
  L1F06_007305 [USR41232.1]
  L1F06_009865 [USR41702.1]
  L1F06_012260 [USR37477.1]
PLnc
  L1F06_008930 [USR41531.1]
CE4
  L1F06_014655 (PuuE) [USR37914.1]
CE11
  L1F06_004770 (LpxC) [USR40760.1]
AA10+CBM73
  L1F06_022305 (GbpA) [USR39358.1]
CBM41+CBM48+GH13
  L1F06_022290 (PulA) [USR39355.1]
CBM48+GH13
  L1F06_011325 (GlgB) [USR42225.1]
  L1F06_011380 (GlgX) [USR41985.1]
  L1F06_011400 (TreZ) [USR41989.1]
CBM50
  L1F06_007485 [USR42194.1]
  L1F06_001480 [USR40136.1]
  L1F06_003310 [USR40485.1]
CBMnc+CBMnc
  L1F06_022555 [USR39407.1]